Apoptosis - fly - Anastrepha obliqua (West Indian fruit fly)
KEGG pathway aoq04214
Organism: Anastrepha obliqua (West Indian fruit fly) (Eukaryotes > Animals > Insects > Diptera)
Derived from the reference map by orthology, which does not show that the pathway is active here.
Only part of this genome's gene assignments is listed here.
Class: Cellular Processes > Cell growth and death

## Interactions and regulation (reference wiring, genes placed by orthology)
- usp/129246454 [NR1H1] induces expression of 129242799 [RPR], 129242351 [DRONC]/129242582 [DRONC], br and Eip93F.
- Eip93F induces expression of hid, Dark, 129242351 [DRONC]/129242582 [DRONC] and Decay/Drice/129235733 [CASP7].
- br induces expression of 129242799 [RPR], 129242351 [DRONC]/129242582 [DRONC], hid and Decay/Drice/129235733 [CASP7].
- Debcl inhibits Buffy.
- Buffy inhibits the complex of Drp1 + Debcl.
- Buffy indirectly inhibits Dark.
- Dark activates 129242351 [DRONC]/129242582 [DRONC].
- 129242351 [DRONC]/129242582 [DRONC] activates Decay/Drice/129235733 [CASP7].
- Decay/Drice/129235733 [CASP7] inhibits bic, 129246423 [LMNB]/129247056 [LMNB], eIF5 and Parp1.
- 129242799 [RPR] inhibits Marf.
- PEK activates crc.
- 129236906 [CASP8] activates Decay/Drice/129235733 [CASP7].
- Bruce inhibits grim and 129242799 [RPR].
- Egfr activates Ras85D.
- Ras85D activates 129236885 [BRAF].
- 129236885 [BRAF] activates rl.
- rl inhibits hid.
- The complex of hpo + sav + wts induces expression of hid.
- Traf4 activates Ask1.
- Ask1 indirectly activates bsk.
- bsk activates Jra and kay by phosphorylation.
- kay induces expression of hid and puc.
- puc inhibits bsk.
- Jra induces expression of hid and puc.
- tefu activates p53.
- p53 induces expression of grim, 129242799 [RPR] and hid.
- mei-41 activates p53.
- egr activates wgn.
- wgn activates Traf6.
- Traf6 activates 129237738 [MAP3K7].
- 129237738 [MAP3K7] activates 129237736 [MAP2K7] by phosphorylation.
- 129237736 [MAP2K7] activates bsk by phosphorylation.

## Genes
- bic (129245190): nascent polypeptide-associated complex subunit beta [K01527]
- Dark (129246466): apoptotic protease-activating factor [K02084]
- br (129239553): broad-complex core protein [K02174]
- Debcl (129245339): Bcl-2-related ovarian killer protein [K02561]
- Traf6 (129239603): TNF receptor-associated factor 6 [K03175; EC 2.3.2.27]
- eIF5 (129238703): translation initiation factor 5 [K03262]
- Prx4 (129242727): peroxiredoxin 2/4 [K03386; EC 1.11.1.24]
- Egfr (129243729): epidermal growth factor receptor [K04361; EC 2.7.10.1]
- 129236885: B-Raf proto-oncogene serine/threonine-protein kinase [K04365; EC 2.7.11.1]
- rl (129249473): mitogen-activated protein kinase 1/3 [K04371; EC 2.7.11.24]
- crc (129248395): cyclic AMP-dependent transcription factor ATF-4 [K04374]
- 129235733: caspase-3-like [K04397; EC 3.4.22.60]
- Decay (129235734): caspase-3 [K04397; EC 3.4.22.60]
- Drice (129242571): caspase [K04397; EC 3.4.22.60]
- 129236906: caspase 8 [K04398; EC 3.4.22.61]
- hpo (129243701): serine/threonine kinase 3 [K04412]
- Ask1 (129247412): mitogen-activated protein kinase kinase kinase 5 [K04426; EC 2.7.11.25]
- 129237738: mitogen-activated protein kinase kinase kinase 7 [K04427; EC 2.7.11.25]
- 129237736: mitogen-activated protein kinase kinase 7 [K04431; EC 2.7.12.2]
- bsk (129247772): mitogen-activated protein kinase 8/9/10 (c-Jun N-terminal kinase) [K04440; EC 2.7.11.24]
- Jra (129245167): transcription factor AP-1 [K04448]
- AIF (129247838): apoptosis-inducing factor 1 [K04727; EC 1.-.-.-]
- tefu (129236943): serine-protein kinase ATM [K04728; EC 2.7.11.1]
- 129238857: translocator protein [K05770]
- Marf (129237239): transmembrane GTPase Marf isoform X1 [K06030; EC 3.6.5.-]
- mei-41 (129239686): serine/threonine-protein kinase ATR [K06640; EC 2.7.11.1]
- 129246423: lamin-C [K07611]
- 129247056: lamin Dm0 [K07611]
- Ras85D (129247017): GTPase KRas [K07827]
- Miro (129243957): mitochondrial Rho GTPase isoform X1 [K07870; EC 3.6.5.-]
- HtrA2 (129235390): HtrA serine peptidase 2 [K08669; EC 3.4.21.108]
- 129247961: cytochrome c-like [K08738]
- Cyt-c-p (129248469): cytochrome c-2 [K08738]
- wts (129235649): serine/threonine-protein kinase LATS1/2 [K08791; EC 2.7.11.1]
- PEK (129245528): eukaryotic translation initiation factor 2-alpha kinase 3 [K08860; EC 2.7.11.1]
- kay (129241181): fos-like antigen, invertebrate [K09031]
- Traf4 (129248248): TNF receptor-associated factor 4 [K09848]
- p53 (129240750): tumor protein p63 [K10149]
- Bruce (129235505): baculoviral IAP repeat-containing protein 6 (apollon) [K10586; EC 2.3.2.23]
- usp (129239123): nuclear receptor subfamily 2 group B member 4 [K14030]
- 129246454: ecdysone receptor [K14034]
- egr (129245137): eiger [K16678]
- wgn (129237777): wengen [K16679]
- sav (129236437): scaffold protein salvador [K16686]
- Drp1 (129247869): dynamin-1-like protein [K17065; EC 3.6.5.5]
- 129243444: death caspase-1 [K20008; EC 3.4.22.-]
- 129242351: caspase Dronc-like [K20009; EC 3.4.22.-]
- 129242582: caspase Dronc-like [K20009; EC 3.4.22.-]
- 129242799: cell death protein rpr [K20014]
- Eip93F (129242658): ecdysone-induced protein 93F, isoform B [K20015]
- hid (129241431): cell death protein hid [K20016]
- Buffy (129245334): bcl-2-related ovarian killer protein [K20017]
- grim (129242155): cell death protein Grim [K20018]
- puc (129253341): dual specificity protein phosphatase 10 [K20216; EC 3.1.3.16, 3.1.3.48]
- Parp1 (129247087): poly [ADP-ribose] polymerase 1 [K24070; EC 2.4.2.30]
